One subsystem of EMBL GEMs Chryseobacterium koreense CCUG 49689, a genome-scale metabolic model of Chryseobacterium koreense CCUG 49689: 29 reactions and 17 genes.
The model file names no subsystems; reactions are grouped by the subsystem or pathway that their identifiers have in BiGG, VMH, KEGG or MetaCyc, so a group may be only a fragment of its pathway.

- Arsenate + 2 Reduced glutathione => Arsenite + Oxidized glutathione + H2O in the cytosol. Arsenate reductase (EC 1.20.4.1), encoded by WP_048500507.1.
- Cadmium [periplasm] => Cadmium [cytosol]. Cadmium (+2) transport in via permease (no H+), no gene assigned.
- H+ [cytosol] + 2 Chloride [periplasm] => 2 Chloride [cytosol] + H+ [periplasm]. Chloride transport out via proton antiport (2:1) (periplasm), no gene assigned.
- 4 Cu+ + 4 H+ + O2 => 4 Cu2+ + 2 H2O in the periplasm. Cuprous Oxidase (Cu+1) (EC 1.16.3), encoded by WP_083993675.1.
- Cu2+ [periplasm] => Cu2+ [cytosol]. Copper transport in via permease (no H+), no gene assigned.
- ATP [cytosol] + H2O [cytosol] + Fe2+ [periplasm] => ADP [cytosol] + Fe2+ [cytosol] + H+ [cytosol] + Phosphate [cytosol]. Iron (II) transport via ABC system (periplasm), encoded by WP_048499232.1.
- ATP [cytosol] + H2O [cytosol] + Fe-enterobactin [periplasm] => ADP [cytosol] + Fe-enterobactin [cytosol] + H+ [cytosol] + Phosphate [cytosol]. Fe-enterobactin transport via ABC system (periplasm) (EC 3.6.3.34), no gene assigned.
- 2 Fe-enterobactin + Reduced riboflavin => 2 Enterochelin + 2 Fe2+ + 2 H+ + Riboflavin in the cytosol. Fe-enterobactin reduction (Fe(III)-unloading), no gene assigned.
- Enterochelin [periplasm] + H+ [periplasm] => H+ [cytosol] + Enterochelin [extracellular space]. Enterochelin transport (secretion periplasm), encoded by WP_048499248.1 or WP_048500735.1.
- 4 Fe2+ + 4 H+ + O2 => 4 Fe3+ + 2 H2O in the periplasm. Ferroxidase (EC 1.16.3.1), encoded by WP_083993675.1.
- ATP [cytosol] + H2O [cytosol] + Magnesium [periplasm] => ADP [cytosol] + H+ [cytosol] + Magnesium [cytosol] + Phosphate [cytosol]. Magnesium (Mg+2) ABC transporter (ubtake, periplasm) (EC 3.6.3.2), encoded by WP_048498298.1 or WP_048498394.1 or WP_048499168.1 or WP_048499562.1.
- Sodium [cytosol] + 2 H+ [periplasm] => 2 H+ [cytosol] + Sodium [periplasm]. Sodium proton antiporter (H:NA is 2) (periplasm), encoded by WP_048498877.1.
- Sodium [cytosol] + H+ [periplasm] => H+ [cytosol] + Sodium [periplasm]. Sodium transport out via proton antiport (cytoplasm to periplasm), encoded by WP_048498512.1.
- Ammonium [periplasm] <=> Ammonium [cytosol]. Ammonia reversible transport (periplasm), spontaneous (no gene).
- ATP [cytosol] + H2O [cytosol] + Nickel [periplasm] => ADP [cytosol] + H+ [cytosol] + Nickel [cytosol] + Phosphate [cytosol]. Nickel transport via ABC system (uptake, periplasm) (EC 3.6.3.24), encoded by WP_048498394.1.
- Nitrite [cytosol] + Nitrate [periplasm] => Nitrate [cytosol] + Nitrite [periplasm]. Nitrate transport in via nitrite antiport (periplasm), no gene assigned.
- O2 [periplasm] <=> O2 [cytosol]. O2 transport via diffusion (periplasm), spontaneous (no gene).
- H+ [periplasm] + Phosphate [periplasm] <=> H+ [cytosol] + Phosphate [cytosol]. Phosphate reversible transport via symport (periplasm), encoded by WP_048500075.1.
- H+ [periplasm] + Salmochelin-S2-Fe-III [extracellular space] => H+ [cytosol] + Salmochelin-S2-Fe-III [periplasm]. Salmochelin s2 Fe III import, encoded by WP_048498780.1.
- ATP [cytosol] + H2O [cytosol] + Salmochelin-S2-Fe-III [periplasm] => ADP [cytosol] + H+ [cytosol] + Phosphate [cytosol] + Salmochelin-S2-Fe-III [cytosol]. Salmochelin s2 Fe III transport via ABC system periplasm, no gene assigned.
- Reduced riboflavin + 2 Salmochelin-S2-Fe-III => 2 Fe2+ + 2 H+ + Riboflavin + 2 Salmochelin-S2 in the cytosol. Salmochelin s2 Fe III reduction and offloading, no gene assigned.
- H2O + Salmochelin-S2 => Salmochelin-S1 + Salmochelin-SX in the cytosol. Salmochelin s2 hydrolase, no gene assigned.
- H2O + Salmochelin-S1 => 2,3-dihydroxybenzoylserine + Salmochelin-SX in the cytosol. Salmochelin s1 hydrolase, no gene assigned.
- H+ [periplasm] + Sulfate [periplasm] => H+ [cytosol] + Sulfate [cytosol]. Sulfate transport in via proton symport (periplasm to cytoplasm), no gene assigned.
- H+ [periplasm] + Potassium [periplasm] => H+ [cytosol] + Potassium [cytosol]. Potassium transport in via proton symport (periplasm), encoded by WP_048499557.1.
- Potassium [cytosol] + H+ [periplasm] => H+ [cytosol] + Potassium [periplasm]. Potassium transport out via proton antiport (periplasm), encoded by WP_048498391.1 or WP_048499991.1.
- ATP [cytosol] + H2O [cytosol] + Zinc [cytosol] => ADP [cytosol] + H+ [cytosol] + Phosphate [cytosol] + Zinc [periplasm]. Zinc (Zn+2) ABC transporter, efflux (periplasm) (EC 3.6.3.5), encoded by WP_083993670.1.
- Zinc [periplasm] => Zinc [cytosol]. Zinc transport in via permease (no H+), no gene assigned.
- ATP [cytosol] + H2O [cytosol] + Zinc [periplasm] => ADP [cytosol] + H+ [cytosol] + Phosphate [cytosol] + Zinc [cytosol]. Zinc (Zn+2) transport via ABC system (periplasm) (EC 3.6.3.5), no gene assigned.

Genes: WP_048500507.1, WP_083993675.1, WP_048499232.1, WP_048499248.1, WP_048500735.1, WP_048499557.1, WP_048498391.1, WP_048499991.1, WP_048498298.1, WP_048498394.1, WP_048499168.1, WP_048499562.1, WP_048498877.1, WP_048498512.1, WP_048500075.1, WP_048498780.1, WP_083993670.1

Subsystem: Inorganic Ion Transport and Metabolism